Organism: Homo sapiens
Evidence: text mining, prediction, high-throughput screens or automatic expansion of pathway diagrams; not curated as such by hand

Text-mined or predicted regulation:
Transcription factors without a cited paper, each regulates transcription of [this gene product]: CTCF, ESR1, FOXA1, GATA3, STAT1, TFAP2C, TP53 [PAZAR, DoRothEA confidence D]

Target: VWA2
Identifier: Q5GFL6
Protein name: von Willebrand factor A domain-containing protein 2